Glycosylphosphatidylinositol-anchor biosynthesis in Agaricus bisporus var. burnettii JB137-S8

Class: Glycolipid biosynthesis. Proteins placed by automatic annotation (unreviewed entries).

Other members. Genes: AGABI1DRAFT_119202 (K5W1G6), AGABI1DRAFT_108623 (K5WN84), AGABI1DRAFT_107508 (K5WSA1), AGABI1DRAFT_75828 (K5WSB3), AGABI1DRAFT_131414 (K5WZP6), AGABI1DRAFT_72099 (K5X0A0), AGABI1DRAFT_130996 (K5X1C7), AGABI1DRAFT_33856 (K5X4K3), AGABI1DRAFT_110469 (K5X7H4), AGABI1DRAFT_127451 (K5X977), AGABI1DRAFT_71435 (K5XC18), AGABI1DRAFT_118057 (K5XH84), AGABI1DRAFT_118528 (K5XIP2), AGABI1DRAFT_78057 (K5XQ85)
